Organism: Mycolicibacterium frederiksbergense. Proteins placed by automatic annotation (unreviewed entries).

Sub-pathway: 2-amino-4-hydroxy-6-hydroxymethyl-7,8-dihydropteridine diphosphate from 7,8-dihydroneopterin triphosphate
Step 3 of 4: dihydroneopterin aldolase (EC 4.1.2.25); 7,8-dihydroneopterin oxygenase (EC 1.13.11.81). Genes: folB (EXE63_18390, A0A6H0S5U5)
  7,8-dihydroneopterin = 6-hydroxymethyl-7,8-dihydropterin + glycolaldehyde [RHEA:10540]
  7,8-dihydroneopterin + O2 = 7,8-dihydroxanthopterin + glycolaldehyde + formate + H(+) [RHEA:45332]
Step 4 of 4: 2-amino-4-hydroxy-6-hydroxymethyldihydropteridine diphosphokinase (EC 2.7.6.3). Genes: folK (EXE63_18395, A0A6H0S8F4)
  6-hydroxymethyl-7,8-dihydropterin + ATP = (7,8-dihydropterin-6-yl)methyl diphosphate + AMP + H(+) [RHEA:11412]

Sub-pathway: 5,6,7,8-tetrahydrofolate from 7,8-dihydrofolate
Step 1 of 1: dihydrofolate reductase (EC 1.5.1.3). Genes: EXE63_32255 (A0A6H0SD11)
  (6S)-5,6,7,8-tetrahydrofolate + NADP(+) = 7,8-dihydrofolate + NADPH + H(+) [RHEA:15009]

Not placed at a step:
Other members. Genes: folP (EXE63_23025, A0A6H0S8E7)

Pathway: tetrahydrofolate biosynthesis (cofactor biosynthesis) in Mycolicibacterium frederiksbergense.
